Pathway: Ascorbate and aldarate metabolism - Roseimaritima multifibrata
KEGG pathway rml00053
Organism: Roseimaritima multifibrata (Prokaryotes > Bacteria > Planctomycetota > Roseimaritima)
Projected from a reference pathway through KEGG orthologs, so not all of it need apply to this organism.
Class: Metabolism > Carbohydrate metabolism

UDP-GlcA/GalA biosynthesis, UDP-Glc => UDP-GlcA => UDP-GalA (module M00999, complete in this genome):
Step 1: UDP-glucose => UDP-glucuronate. UDP-glucose + H2O + 2 NAD+ <=> UDP-glucuronate + 2 NADH + 2 H+ (R00286, EC 1.1.1.22). Catalysed by UDPglucose 6-dehydrogenase: tuaD (FF011L_55230).
Step 2: UDP-glucuronate <=> UDP-D-galacturonate (R01385, EC 5.1.3.6). Catalysed by UDP-glucuronate 4-epimerase: FF011L_10470.

Further reactions:
* L-Gulonate <=> L-Gulono-1,4-lactone. L-Gulono-1,4-lactone + H2O <=> L-Gulonate (R02933, EC 3.1.1.17). Catalysed by gluconolactonase: gnl_3 (FF011L_40530), gnl_1 (FF011L_00110).
* L-Xylulose 5-phosphate => L-Ribulose 5-phosphate. L-Ribulose 5-phosphate <=> L-Xylulose 5-phosphate (R03244, EC 5.1.3.22). Catalysed by L-ribulose-5-phosphate 3-epimerase: ulaE (FF011L_27870).
* L-Galactose => L-Galactono-1,4-lactone. L-Galactose + NAD+ <=> L-Galactono-1,4-lactone + NADH + H+ (R07675, EC 1.1.1.122). Catalysed by D-threo-aldose 1-dehydrogenase: fdh_2 (FF011L_30030).
* D-Glucuronolactone <=> D-Glucarate. D-Glucuronolactone + NAD+ + 2 H2O <=> D-Glucarate + NADH + H+ (R02957, EC 1.2.1.3). Catalysed by aldehyde dehydrogenase (NAD+): feaB (FF011L_37840), puuC (FF011L_42840).
* 2,5-Dioxopentanoate <=> 2-Oxoglutarate. 2,5-Dioxopentanoate + NADP+ + H2O <=> 2-Oxoglutarate + NADPH + H+ (R00264, EC 1.2.1.26, 1.2.1.3). Catalysed by aldehyde dehydrogenase (NAD+): feaB, puuC; 2,5-dioxopentanoate dehydrogenase: aldH (FF011L_11250).
* 5-Dehydro-4-deoxy-D-glucarate <=> 2-Hydroxy-3-oxopropanoate + Pyruvate. 5-Dehydro-4-deoxy-D-glucarate <=> Pyruvate + 2-Hydroxy-3-oxopropanoate (R02754, EC 4.1.2.20). Catalysed by 2-dehydro-3-deoxyglucarate aldolase: rhmA (FF011L_25670).
* 2-Hydroxy-3-oxopropanoate + Pyruvate <=> 2-Dehydro-3-deoxy-D-glucarate (R03277, EC 4.1.2.20). Catalysed by 2-dehydro-3-deoxyglucarate aldolase: rhmA.
* 2-Dehydro-3-deoxy-D-xylonate <=> 2,5-Dioxopentanoate. 2-Dehydro-3-deoxy-D-xylonate <=> 2,5-Dioxopentanoate + H2O (R09186, EC 4.2.1.141). Catalysed by 2-dehydro-3-deoxy-D-arabinonate dehydratase: FF011L_11260.

Modules complete in this genome:
* UDP-GlcA/GalA biosynthesis, UDP-Glc => UDP-GlcA => UDP-GalA (M00999)
